L-lysine biosynthesis via DAP pathway in Thalassorhabdomicrobium marinisediminis

Class: Amino-acid biosynthesis. Proteins placed by automatic annotation (unreviewed entries).

Sub-pathway: (S)-tetrahydrodipicolinate from L-aspartate
Step 1 of 4: aspartate kinase (EC 2.7.2.4). Genes: DC363_13145 (A0A2T7FUD0)
  L-aspartate + ATP = 4-phospho-L-aspartate + ADP [RHEA:23776]
Step 2 of 4: aspartate-semialdehyde dehydrogenase (EC 1.2.1.11). Genes: asd (DC363_10245, A0A2T7FVR9)
  L-aspartate 4-semialdehyde + phosphate + NADP(+) = 4-phospho-L-aspartate + NADPH + H(+) [RHEA:24284]
Step 3 of 4: 4-hydroxy-tetrahydrodipicolinate synthase (EC 4.3.3.7). Genes: dapA (DC363_10500, A0A2T7FVX6)
  L-aspartate 4-semialdehyde + pyruvate = (2S,4S)-4-hydroxy-2,3,4,5-tetrahydrodipicolinate + H2O + H(+) [RHEA:34171]
Step 4 of 4: 4-hydroxy-tetrahydrodipicolinate reductase (EC 1.17.1.8). Genes: dapB (DC363_04355, A0A2T7G0A9)
  (S)-2,3,4,5-tetrahydrodipicolinate + NADP(+) + H2O = (2S,4S)-4-hydroxy-2,3,4,5-tetrahydrodipicolinate + NADPH + H(+) [RHEA:35331]
  (S)-2,3,4,5-tetrahydrodipicolinate + NAD(+) + H2O = (2S,4S)-4-hydroxy-2,3,4,5-tetrahydrodipicolinate + NADH + H(+) [RHEA:35323]

Sub-pathway: LL-2,6-diaminopimelate from (S)-tetrahydrodipicolinate (succinylase route)
Step 1 of 3: 2,3,4,5-tetrahydropyridine-2,6-dicarboxylate N-succinyltransferase (EC 2.3.1.117). Genes: dapD (DC363_10070, A0A2T7FVP4)
  (S)-2,3,4,5-tetrahydrodipicolinate + succinyl-CoA + H2O = (S)-2-succinylamino-6-oxoheptanedioate + CoA [RHEA:17325]
Step 3 of 3: succinyl-diaminopimelate desuccinylase (EC 3.5.1.18). Genes: dapE (DC363_10100, A0A2T7FVP7)
  N-succinyl-(2S,6S)-2,6-diaminopimelate + H2O = (2S,6S)-2,6-diaminopimelate + succinate [RHEA:22608]

Sub-pathway: DL-2,6-diaminopimelate from LL-2,6-diaminopimelate
Step 1 of 1: diaminopimelate epimerase (EC 5.1.1.7). Genes: dapF (DC363_03840, A0A2T7G027)
  (2S,6S)-2,6-diaminopimelate = meso-2,6-diaminopimelate [RHEA:15393]

Sub-pathway: L-lysine from DL-2,6-diaminopimelate
Step 1 of 1: diaminopimelate decarboxylase (EC 4.1.1.20). Genes: lysA (DC363_05595, A0A2T7FYV6)
  meso-2,6-diaminopimelate + H(+) = L-lysine + CO2 [RHEA:15101]
